L-lysine biosynthesis via DAP pathway in Chryseobacterium limigenitum

Class: Amino-acid biosynthesis. Proteins placed by automatic annotation (unreviewed entries).

Sub-pathway: (S)-tetrahydrodipicolinate from L-aspartate
Step 1 of 4: homoserine dehydrogenase (EC 1.1.1.3). Genes: SAMN05216324_102307 (A0A1K2IFX1)
  L-homoserine + NAD(+) = L-aspartate 4-semialdehyde + NADH + H(+) [RHEA:15757]
  L-homoserine + NADP(+) = L-aspartate 4-semialdehyde + NADPH + H(+) [RHEA:15761]
Step 1 of 4: aspartate kinase (EC 2.7.2.4). Genes: SAMN05216324_1074 (A0A1K2IPN6)
  L-aspartate + ATP = 4-phospho-L-aspartate + ADP [RHEA:23776]
Step 1 of 4: aspartate kinase (EC 2.7.2.4); homoserine dehydrogenase (EC 1.1.1.3). Genes: SAMN05216324_12058 (A0A1K2IW13)
  L-aspartate + ATP = 4-phospho-L-aspartate + ADP [RHEA:23776]
  L-homoserine + NADP(+) = L-aspartate 4-semialdehyde + NADPH + H(+) [RHEA:15761]
  L-homoserine + NAD(+) = L-aspartate 4-semialdehyde + NADH + H(+) [RHEA:15757]
Step 2 of 4: aspartate-semialdehyde dehydrogenase (EC 1.2.1.11). Genes: asd (SAMN05216324_10285, A0A1K2IFA8)
  L-aspartate 4-semialdehyde + phosphate + NADP(+) = 4-phospho-L-aspartate + NADPH + H(+) [RHEA:24284]
Step 3 of 4: 4-hydroxy-tetrahydrodipicolinate synthase (EC 4.3.3.7). Genes: dapA (SAMN05216324_11488, A0A1K2IW46)
  L-aspartate 4-semialdehyde + pyruvate = (2S,4S)-4-hydroxy-2,3,4,5-tetrahydrodipicolinate + H2O + H(+) [RHEA:34171]
Step 4 of 4: 4-hydroxy-tetrahydrodipicolinate reductase (EC 1.17.1.8). Genes: dapB (SAMN05216324_12114, A0A1K2IVQ1)
  (S)-2,3,4,5-tetrahydrodipicolinate + NADP(+) + H2O = (2S,4S)-4-hydroxy-2,3,4,5-tetrahydrodipicolinate + NADPH + H(+) [RHEA:35331]
  (S)-2,3,4,5-tetrahydrodipicolinate + NAD(+) + H2O = (2S,4S)-4-hydroxy-2,3,4,5-tetrahydrodipicolinate + NADH + H(+) [RHEA:35323]

Sub-pathway: DL-2,6-diaminopimelate from LL-2,6-diaminopimelate
Step 1 of 1: diaminopimelate epimerase (EC 5.1.1.7). Genes: dapF (SAMN05216324_11864, A0A1K2IVP2)
  (2S,6S)-2,6-diaminopimelate = meso-2,6-diaminopimelate [RHEA:15393]

Sub-pathway: L-lysine from DL-2,6-diaminopimelate
Step 1 of 1: diaminopimelate decarboxylase (EC 4.1.1.20). Genes: lysA (SAMN05216324_10574, A0A1K2ILW5)
  meso-2,6-diaminopimelate + H(+) = L-lysine + CO2 [RHEA:15101]
